Lipoprotein biosynthesis (diacylglyceryl transfer) in Halobacillus salinus

Class: Protein modification. Proteins placed by automatic annotation (unreviewed entries).

Member: phosphatidylglycerol--prolipoprotein diacylglyceryl transferase (EC 2.5.1.145). Genes: lgt (E4663_13340, A0A4Z0H0K1)
  L-cysteinyl-[prolipoprotein] + a 1,2-diacyl-sn-glycero-3-phospho-(1'-sn-glycerol) = an S-1,2-diacyl-sn-glyceryl-L-cysteinyl-[prolipoprotein] + sn-glycerol 1-phosphate + H(+) [RHEA:56712]
